Aminoacyl-tRNA synthetases in Rhodovulum sulfidophilum DSM 1374

Genome GCF_001633165.1 (Alphaproteobacteria); 22 of 26 orthologous groups present.

- AlaS, Alanyl-tRNA synthetase (COG0013; EC 6.1.1.7): A6W98_RS10980 (WP_042461424.1, 885 aa)
- ArgS, Arginyl-tRNA synthetase (COG0018; EC 6.1.1.19): A6W98_RS11165 (WP_042461510.1, 581 aa)
- AspS, Aspartyl-tRNA synthetase (COG0173; EC 6.1.1.12): A6W98_RS07840 (WP_042459962.1, 591 aa)
- CysS, Cysteinyl-tRNA synthetase (COG0215; EC 6.1.1.16): A6W98_RS14990 (WP_042462716.1, 465 aa)
- GatA, Asp-tRNAAsn/Glu-tRNAGln amidotransferase A subunit or related amidase (COG0154; EC 6.3.5.7): A6W98_RS05660 (WP_042458942.1, 443 aa), A6W98_RS06520 (WP_196760251.1, 489 aa), A6W98_RS07690 (WP_042459889.1, 493 aa), A6W98_RS12025 (WP_042461774.1, 391 aa), A6W98_RS16500 (WP_042463350.1, 500 aa), A6W98_RS17425 (WP_042463770.1, 446 aa)
- GatB, Asp-tRNAAsn/Glu-tRNAGln amidotransferase B subunit (COG0064): A6W98_RS08465 (WP_042464786.1, 502 aa)
- GatC, Asp-tRNAAsn/Glu-tRNAGln amidotransferase C subunit (COG0721): A6W98_RS07685 (WP_042459887.1, 95 aa)
- GlyS, Glycyl-tRNA synthetase beta subunit (COG0751; EC 6.1.1.14): A6W98_RS17315 (WP_042463714.1, 748 aa)
- GlyQ, Glycyl-tRNA synthetase alpha subunit (COG0752; EC 6.1.1.14): A6W98_RS17320 (WP_042463716.1, 314 aa)
- HisS, Histidyl-tRNA synthetase (COG0124; EC 6.1.1.21): A6W98_RS18380 (WP_042464107.1, 498 aa)
- IleS, Isoleucyl-tRNA synthetase (COG0060; EC 6.1.1.5): A6W98_RS16655 (WP_042463410.1, 967 aa)
- LeuS, Leucyl-tRNA synthetase (COG0495; EC 6.1.1.4): A6W98_RS05060 (WP_042458658.1, 873 aa)
- LysS, Lysyl-tRNA synthetase (class I) (COG1384; EC 6.1.1.6): A6W98_RS08575 (WP_042460297.1, 523 aa)
- MetG, Methionyl-tRNA synthetase (COG0143; EC 6.1.1.10): A6W98_RS09670 (WP_042460862.1, 572 aa)
- PheS, Phenylalanyl-tRNA synthetase alpha subunit (COG0016; EC 6.1.1.20): A6W98_RS01850 (WP_042457157.1, 357 aa)
- PheT, Phenylalanyl-tRNA synthetase beta subunit (COG0072; EC 6.1.1.20): A6W98_RS01860 (WP_042457162.1, 799 aa)
- ProS, Prolyl-tRNA synthetase (COG0442; EC 6.1.1.15): A6W98_RS13510 (WP_042462261.1, 463 aa)
- SerS, Seryl-tRNA synthetase (COG0172; EC 6.1.1.11): A6W98_RS08205 (WP_042460128.1, 430 aa)
- TrpS, Tryptophanyl-tRNA synthetase (COG0180; EC 6.1.1.2): A6W98_RS18570 (WP_042464170.1, 340 aa)
- TyrS, Tyrosyl-tRNA synthetase (COG0162; EC 6.1.1.1): A6W98_RS09260 (WP_042460649.1, 417 aa)
- ThrS, Threonyl-tRNA synthetase (COG0441; EC 6.1.1.3): A6W98_RS11305 (WP_042461568.1, 648 aa)
- ValS, Valyl-tRNA synthetase (COG0525; EC 6.1.1.9): A6W98_RS11310 (WP_042461570.1, 1017 aa)
Not found in this genome: AsnS (COG0017), GRS1 (COG0423), LysU (COG1190), SepRS (COG2024)
